Organism: Brassica napus. Proteins placed by automatic annotation (unreviewed entries).

Sub-pathway: protoheme from protoporphyrin-IX
Step 1 of 1: protoporphyrin ferrochelatase (EC 4.98.1.1). Genes: BnaA09g40430D (GSBRNA2T00049550001, A0A078FEQ2)
  heme b + 2 H(+) = protoporphyrin IX + Fe(2+) [RHEA:22584]

Pathway: protoheme biosynthesis (porphyrin-containing compound metabolism) in Brassica napus.
